Entner-Doudoroff pathway in Colwellia psychrerythraea 34H BAA-681

Genome GCF_000012325.1 (Gammaproteobacteria); 1 of 1 orthologous groups present.

- Eda, 2-keto-3-deoxy-6-phosphogluconate aldolase (COG0800; EC 4.1.2.14): CPS_RS10175 (WP_011043098.1, 215 aa)
